Pathway: beta-Alanine metabolism - Legionella jordanis
KEGG pathway ljr00410
Organism: Legionella jordanis (Prokaryotes > Bacteria > other Gammaproteobacteria > Legionella)
Derived from the reference map by orthology, which does not show that the pathway is active here.
Class: Metabolism > Metabolism of other amino acids

Reactions
* Propenoyl-CoA <=> 3-Hydroxypropionyl-CoA. 3-Hydroxypropionyl-CoA <=> Propenoyl-CoA + H2O (R03045, EC 4.2.1.17). Catalysed by 3-hydroxyacyl-CoA dehydrogenase / enoyl-CoA hydratase / 3-hydroxybutyryl-CoA epimerase: yfcX (NCTC11533_01526).
* 3-Oxopropanoate => Acetyl-CoA. 3-Oxopropanoate + CoA + NAD+ <=> Acetyl-CoA + CO2 + NADH + H+ (R00705, EC 1.2.1.18, 1.2.1.27). Catalysed by malonate-semialdehyde dehydrogenase (acetylating) / methylmalonate-semialdehyde dehydrogenase: mmsA (NCTC11533_00159).
* 3-Oxopropanoate => Acetyl-CoA. 3-Oxopropanoate + CoA + NADP+ <=> Acetyl-CoA + CO2 + NADPH + H+ (R00706, EC 1.2.1.18). Catalysed by malonate-semialdehyde dehydrogenase (acetylating) / methylmalonate-semialdehyde dehydrogenase: mmsA.
* beta-Alanine => Pantothenate. ATP + (R)-Pantoate + beta-Alanine <=> AMP + Diphosphate + Pantothenate (R02473, EC 6.3.2.1). Catalysed by pantoate--beta-alanine ligase: panC (NCTC11533_02628).
* L-Aspartate => beta-Alanine. L-Aspartate <=> beta-Alanine + CO2 (R00489, EC 4.1.1.11). Catalysed by aspartate 1-decarboxylase: panD (NCTC11533_00297).
